Organism: Candidatus Kuenenia stuttgartensis. Proteins placed by automatic annotation (unreviewed entries).

Sub-pathway: L-valine from pyruvate
Step 1 of 4: acetolactate synthase (EC 2.2.1.6). Genes: ilvB (KSMBR1_1447, A0A2C9CE26), ilvN (KSMBR1_2399, A0A2C9CJE4)
  2 pyruvate + H(+) = (2S)-2-acetolactate + CO2 [RHEA:25249]
Step 2 of 4: ketol-acid reductoisomerase (NADP(+)) (EC 1.1.1.86); ketol-acid reductoisomerase [NAD(P)(+)] (EC 1.1.1.383). Genes: ilvC (KSMBR1_2400, A0A2C9CH11)
  (2R)-2,3-dihydroxy-3-methylbutanoate + NADP(+) = (2S)-2-acetolactate + NADPH + H(+) [RHEA:22068]
  (2R,3R)-2,3-dihydroxy-3-methylpentanoate + NADP(+) = (S)-2-ethyl-2-hydroxy-3-oxobutanoate + NADPH + H(+) [RHEA:13493]
Step 3 of 4: dihydroxy-acid dehydratase (EC 4.2.1.9). Genes: ilvD (KSMBR1_3020, A0A2C9CHX8)
  (2R)-2,3-dihydroxy-3-methylbutanoate = 3-methyl-2-oxobutanoate + H2O [RHEA:24809]
  (2R,3R)-2,3-dihydroxy-3-methylpentanoate = (S)-3-methyl-2-oxopentanoate + H2O [RHEA:27694]
Step 4 of 4: branched-chain-amino-acid transaminase (EC 2.6.1.42). Genes: ilvE_1 (KSMBR1_0273, Q1Q504)
  L-leucine + 2-oxoglutarate = 4-methyl-2-oxopentanoate + L-glutamate [RHEA:18321]
  L-valine + 2-oxoglutarate = 3-methyl-2-oxobutanoate + L-glutamate [RHEA:24813]
  L-isoleucine + 2-oxoglutarate = (S)-3-methyl-2-oxopentanoate + L-glutamate [RHEA:24801]

Pathway: L-valine biosynthesis (amino-acid biosynthesis) in Candidatus Kuenenia stuttgartensis.
